EMBL GEMs Rhizobium undicola ORS 992 ATCC 700741: Amino acids and related molecules
Organism: Rhizobium undicola ORS 992 ATCC 700741
5 reactions and 5 genes.
The model file names no subsystems; reactions are grouped by the subsystem or pathway that their identifiers have in BiGG, VMH, KEGG or MetaCyc, so a group may be only a fragment of its pathway.

1. Arginase, EC 3.5.3.1
   L-Arginine + H2O => Urea + L Ornithine  (cytosol)
   Genes: WP_027488811.1

2. Ornithine carbamoyltransferase, EC 2.1.3.3
   Carbamoyl phosphate + L Ornithine <=> L-Citrulline + H+ + Phosphate  (cytosol)
   Genes: WP_027486681.1

3. Imidazoleglycerol phosphate dehydratase, EC 4.2.1.19
   D-erythro-1-(Imidazol-4-yl)glycerol 3-phosphate + H+ => H2O + 3-(Imidazol-4-yl)-2-oxopropyl phosphate  (cytosol)
   Genes: WP_027488251.1

4. Histidinol phosphate transaminase, EC 2.6.1.9
   L-Glutamate + 3-(Imidazol-4-yl)-2-oxopropyl phosphate => 2-Oxoglutarate + H+ + L-Histidinol phosphate  (cytosol)
   Genes: WP_027486901.1 or WP_027488250.1

5. 5 deoxyribos 5 ylhomocysteinase, EC 4.4.1.21
   H2O + S-Ribosyl-L-homocysteine => L-Homocysteine + D-Ribose  (cytosol)

Genes: WP_027488811.1, WP_027486901.1, WP_027488250.1, WP_027488251.1, WP_027486681.1